Secondary metabolism > terpenoids > carotenoid biosynthesis > carotenes > lycopene beta cyclase (LCY-b)
Physcomitrium patens, MapMan bin assignment (PLAZA 5.0)

Identifier: 9.1.6.1.6
Parent bin: Secondary metabolism > terpenoids > carotenoid biosynthesis > carotenes

Genes assigned to this bin (2):
- LOC112280417 (lycopene beta cyclase, chloroplastic)
- LOC112281404 (lycopene beta cyclase, chloroplastic)
